Glycerophospholipid metabolism in Parenemella sanctibonifatiensis
Subsystem of 2016505.3 (emmamglass/ProbioticsAndWomensHealth), a genome-scale metabolic model of Parenemella sanctibonifatiensis. It holds 18 reactions and 14 genes.
The model file names no subsystems; reactions are grouped by the subsystem or pathway that their identifiers have in BiGG, VMH, KEGG or MetaCyc, so a group may be only a fragment of its pathway.
Gene identifiers with a prefix, such as tbd:Tbd_1474, appear to be sequence matches in KEGG and can belong to other species.

- Lecithin + H2O <-> Choline + H+ + 1,2-diacyl-sn-glycerol 3-phosphate in the cytosol. Phosphatidylcholine phosphatidohydrolase (EC 3.1.4.4), encoded by tbd:Tbd_1474 or dex:HWD60_04795.
- Phosphatidylethanolamine + H2O <-> 1,2-diacyl-sn-glycerol 3-phosphate + H+ + Aminoethanol in the cytosol. Phosphatidylethanolamine phosphatidohydrolase (EC 3.1.4.4), encoded by tbd:Tbd_1474 or dex:HWD60_04795.
- CTP + 1,2-diacyl-sn-glycerol 3-phosphate <-> PPi + CDP-diacylglycerol in the cytosol. CTP:phosphatidate cytidyltransferase (EC 2.7.7.41), encoded by mph:MLP_15050.
- Glycerol-3-phosphate + CDP-diacylglycerol <-> CMP + Phosphatidylglycerophosphate + H+ in the cytosol. CDPdiacylglycerol:sn-glycerol-3-phosphate 3-phosphatidyltransferase (EC 2.7.8.5), encoded by rain:Rai3103_15595.
- CDP-diacylglycerol + Phosphatidylglycerol <-> Cardiolipin + CMP + H+ in the cytosol. Cdp-Diacylglycerol:Phosphatidylglycerol 3-Phosphatidyltransferase (EC 2.7.8.-), encoded by kqi:F1D05_36435.
- 2 Phosphatidylglycerol <-> Cardiolipin + Glycerol in the cytosol. cardiolipin synthase (EC 2.7.8.-), encoded by mik:FOE78_06610.
- L-1-Lysophosphatidylethanolamine + H2O <-> Carboxylic acid + H+ + Glycerophosphoethanolamine in the cytosol. L-2-Lysophosphatidylethanolamine aldehydohydrolase (EC 3.1.1.5), encoded by aym:YM304_37040.
- L-2-Lysophosphatidylethanolamine + H2O <-> Carboxylic acid + H+ + Glycerophosphoethanolamine in the cytosol. 1-Acyl-sn-glycero-3-phosphoethanolamine aldehydohydrolase (EC 3.1.1.5), encoded by aym:YM304_37040.
- 2-Lysolecithin + H2O <-> Carboxylic acid + H+ + Glycerophosphocholine in the cytosol. 2-Lysophosphatidylcholine Acylhydrolase (EC 3.1.1.5), encoded by aym:YM304_37040.
- Glycerophosphocholine + H2O -> H+ + Glycerol-3-phosphate + Choline in the cytosol. Sn-Glycero-3-Phosphocholine Glycerophosphohydrolase (EC 3.1.4.2, 3.1.4.46), encoded by aji:C0Z10_06085 or pbf:CFX0092_A1851 or bcv:Bcav_1509.
- FAD + Glycerol-3-phosphate <-> Glycerone-phosphate + FADH2 in the cytosol. RXN-6841 (EC 1.1.5.3, 1.1.99.5), encoded by bgg:CFK41_01135.
- NAD + Glycerol-3-phosphate <-> NADH + H+ + Glycerone-phosphate in the cytosol. 1.1.1.8-RXN (EC 1.1.1.94), encoded by tpy:CQ11_02605.
- NADP + Glycerol-3-phosphate <-> NADPH + H+ + Glycerone-phosphate in the cytosol. Glycerol-3-Phosphate Dehydrogenase (Nad(P)+)-(Nadp) (EC 1.1.1.94), encoded by tpy:CQ11_02605.
- DL-Glyceryl 1-phosphate + NAD <-> NADH + H+ + Glycerone-phosphate in the cytosol. Sn-Glycerol-1-Phosphate:Nad 2-Oxidoreductase (EC 1.1.1.261), encoded by asla:NCTC11923_00045.
- NADP + DL-Glyceryl 1-phosphate <-> NADPH + H+ + Glycerone-phosphate in the cytosol. Sn-Glycerol-1-Phosphate:Nadp 2-Oxidoreductase (EC 1.1.1.261), encoded by asla:NCTC11923_00045.
- 3-Lysolecithin + H2O <-> H+ + Glycerophosphocholine + Fatty acid in the cytosol. 2-Acyl-sn-glycero-3-phosphocholine acylhydrolase (EC 3.1.1.5), encoded by aym:YM304_37040.
- Glycerophosphoethanolamine + H2O -> H+ + Glycerol-3-phosphate + Aminoethanol in the cytosol. Glycerophosphodiester phosphodiesterase (Glycerophosphoethanolamine) (EC 3.1.4.2, 3.1.4.46), encoded by aji:C0Z10_06085 or pbf:CFX0092_A1851 or bcv:Bcav_1509.
- ps_BS + H+ <-> CO2 + Phosphatidylethanolamine in the cytosol. Phsophatidyl-L-serine carboxy-lyase (EC 4.1.1.65), encoded by tpar:AV541_04870.

Genes: tbd:Tbd_1474, dex:HWD60_04795, rain:Rai3103_15595, aji:C0Z10_06085, pbf:CFX0092_A1851, bcv:Bcav_1509, bgg:CFK41_01135, aym:YM304_37040, mik:FOE78_06610, tpy:CQ11_02605, mph:MLP_15050, kqi:F1D05_36435, tpar:AV541_04870, asla:NCTC11923_00045